Organism: Mycolicibacterium insubricum. Proteins placed by automatic annotation (unreviewed entries).

Member: 3-carboxyethylcatechol 2,3-dioxygenase (EC 1.13.11.16). Genes: mhpB (BST26_19285, A0A1X0CXY3)
  3-(2,3-dihydroxyphenyl)propanoate + O2 = (2Z,4E)-2-hydroxy-6-oxonona-2,4-dienedioate + H(+) [RHEA:23840]
  (2E)-3-(2,3-dihydroxyphenyl)prop-2-enoate + O2 = (2Z,4E,7E)-2-hydroxy-6-oxonona-2,4,7-trienedioate + H(+) [RHEA:25054]

Pathway: 3-phenylpropanoate degradation (aromatic compound metabolism) in Mycolicibacterium insubricum.
